Organism: Sorghum bicolor
Source: MapMan bin assignment (PLAZA 5.0)

Genes assigned to this bin (4):
- LOC8063650 (probable 1-deoxy-D-xylulose-5-phosphate synthase 2, chloroplastic)
- LOC8063654 (probable 1-deoxy-D-xylulose-5-phosphate synthase 2, chloroplastic)
- LOC8070720 (probable 1-deoxy-D-xylulose-5-phosphate synthase, chloroplastic)
- LOC8085126 (1-deoxy-D-xylulose-5-phosphate synthase 1, chloroplastic)

MapMan bin: Secondary metabolism > terpenoids > methylerythritol phosphate (MEP) pathway > 1-deoxy-D-xylulose 5-phosphate synthase (DXS)
Identifier: 9.1.2.2
Parent bin: Secondary metabolism > terpenoids > methylerythritol phosphate (MEP) pathway
